# Cytoskeleton organisation > cytoskeleton-plasma membrane-cell wall interface

Organism: Zea mays
Source: MapMan bin assignment (MapMan store resource 537)

Cytoskeleton organisation > cytoskeleton-plasma membrane-cell wall interface > integrin-like protein (AT14a) (3):
- LOC103639472 (UPF0496 protein 1)
- LOC103632282 (UPF0496 protein 1)
- LOC100279419 (UPF0496 protein)

Cytoskeleton organisation > cytoskeleton-plasma membrane-cell wall interface > regulatory protein (IQD13) of microtubule-plasma membrane linkage (1):
LOC100286093

Identifier: 20.6
Parent bin: Cytoskeleton organisation
Child terms with annotated genes: Cytoskeleton organisation > cytoskeleton-plasma membrane-cell wall interface > integrin-like protein (AT14a) (3); Cytoskeleton organisation > cytoskeleton-plasma membrane-cell wall interface > regulatory protein (IQD13) of microtubule-plasma membrane linkage (1)
